Organism: Coxiella burnetii RSA 493. Proteins placed by automatic annotation (unreviewed entries).

Sub-pathway: FAD from FMN
Step 1 of 1: FAD synthase (EC 2.7.7.2); riboflavin kinase (EC 2.7.1.26). Genes: ribF (CBU_0391, Q83ED4)
  FMN + ATP + H(+) = FAD + diphosphate [RHEA:17237]
  riboflavin + ATP = FMN + ADP + H(+) [RHEA:14357]

Pathway: FAD biosynthesis (cofactor biosynthesis) in Coxiella burnetii RSA 493.
